Organism: Saccharum spontaneum
Source: MapMan bin assignment (PLAZA 5.0)

Genes assigned to this bin (12):
Sspon.06G0005440-4D, Sspon.06G0005440-2B, Sspon.08G0004560-1A, Sspon.06G0005440-1A, Sspon.08G0004560-3C, Sspon.05G0002180-3D, Sspon.08G0004560-4D, Sspon.08G0004560-2B, Sspon.05G0002180-1A, Sspon.05G0002190-1P, Sspon.05G0002180-2C, Sspon.06G0005440-3C

MapMan bin: Amino acid metabolism > biosynthesis > serine family > non-photorespiratory serine > phosphoglycerate dehydrogenase
Identifier: 4.1.4.1.1
Parent bin: Amino acid metabolism > biosynthesis > serine family > non-photorespiratory serine
